Organism: Rhodococcus wratislaviensis NBRC 100605. Proteins placed by automatic annotation (unreviewed entries).

Other members. Genes: RW1_011_00280 (X0PN36), pgsA (RW1_026_01030, X0PS75)

Pathway: phospholipid metabolism (lipid metabolism) in Rhodococcus wratislaviensis NBRC 100605.
